Glycine, serine and threonine metabolism - Stakelama tenebrarum
KEGG pathway spzr00260
Organism: Stakelama tenebrarum (Prokaryotes > Bacteria > Alphaproteobacteria > Stakelama)
Genes are placed on KEGG's reference pathway by orthology. The organism may not use every step.
Class: Metabolism > Amino acid metabolism

Serine is derived from 3-phospho-D-glycerate, an intermediate of glycolysis, and glycine is derived from serine. Threonine is an essential amino acid, which animals cannot synthesize. In bacteria and plants, threonine is derived from aspartate.

## Threonine biosynthesis, aspartate => homoserine => threonine (module M00018, complete in this genome)
Step 1: L-Aspartate => 4-Phospho-L-aspartate. ATP + L-Aspartate <=> ADP + 4-Phospho-L-aspartate (R00480, EC 2.7.2.4). Catalysed by aspartate kinase: G5C33_02075.
Step 2: 4-Phospho-L-aspartate => L-Aspartate 4-semialdehyde. L-Aspartate 4-semialdehyde + Orthophosphate + NADP+ <=> 4-Phospho-L-aspartate + NADPH + H+ (R02291, EC 1.2.1.11). Catalysed by aspartate-semialdehyde dehydrogenase: G5C33_09810.
Step 3: L-Aspartate 4-semialdehyde <=> L-Homoserine. L-Homoserine + NAD+ <=> L-Aspartate 4-semialdehyde + NADH + H+ (R01773, EC 1.1.1.3). Catalysed by homoserine dehydrogenase: G5C33_00385. Alternatively: L-Homoserine + NADP+ <=> L-Aspartate 4-semialdehyde + NADPH + H+ (R01775, EC 1.1.1.3). Catalysed by homoserine dehydrogenase: G5C33_00385.
Step 4: L-Homoserine => O-Phospho-L-homoserine. ATP + L-Homoserine <=> ADP + O-Phospho-L-homoserine (R01771, EC 2.7.1.39). Catalysed by homoserine kinase type II: thrB (G5C33_04690).
Step 5: O-Phospho-L-homoserine => L-Threonine. O-Phospho-L-homoserine + H2O <=> L-Threonine + Orthophosphate (R01466, EC 4.2.3.1). Catalysed by threonine synthase: G5C33_00135.

## Serine biosynthesis, glycerate-3P => serine (module M00020, complete in this genome)
Step 1: 3-Phospho-D-glycerate <=> 3-Phosphonooxypyruvate. 3-Phospho-D-glycerate + NAD+ <=> 3-Phosphonooxypyruvate + NADH + H+ (R01513, EC 1.1.1.95). Catalysed by D-3-phosphoglycerate dehydrogenase / 2-oxoglutarate reductase: G5C33_00625.
Step 2: 3-Phosphonooxypyruvate <=> O-Phospho-L-serine. O-Phospho-L-serine + 2-Oxoglutarate <=> 3-Phosphonooxypyruvate + L-Glutamate (R04173, EC 2.6.1.52). Catalysed by phosphoserine aminotransferase: G5C33_00630.
Step 3: O-Phospho-L-serine => L-Serine. O-Phospho-L-serine + H2O <=> L-Serine + Orthophosphate (R00582, EC 3.1.3.3). Catalysed by phosphoserine phosphatase: serB (G5C33_15180).

## Glycine cleavage system (module M00621, complete in this genome)
Step 1: Glycine + Lipoylprotein <=> [Protein]-S8-aminomethyldihydrolipoyllysine + CO2 (R03425, EC 1.4.4.2). Catalysed by glycine cleavage system P protein (glycine dehydrogenase) subunit 1: G5C33_04715; glycine cleavage system P protein (glycine dehydrogenase) subunit 2: G5C33_04720.
Step 2: [Protein]-S8-aminomethyldihydrolipoyllysine + Tetrahydrofolate <=> Dihydrolipoylprotein + 5,10-Methylenetetrahydrofolate + Ammonia (R04125, EC 2.1.2.10). Catalysed by glycine cleavage system T protein (aminomethyltransferase): gcvT (G5C33_04705).
Step 3: Dihydrolipoylprotein => Lipoylprotein. Dihydrolipoylprotein + NAD+ <=> Lipoylprotein + NADH + H+ (R03815, EC 1.8.1.4). Catalysed by dihydrolipoyl dehydrogenase: G5C33_10540, lpdA (G5C33_16835), lpdA (G5C33_17950).
Step 4: From the substrate of step 2: Glycine + Tetrahydrofolate => Ammonia + 5,10-Methylenetetrahydrofolate. Glycine + Tetrahydrofolate + NAD+ <=> 5,10-Methylenetetrahydrofolate + Ammonia + CO2 + NADH + H+ (R01221, EC 1.4.1.27). Catalysed by glycine cleavage system P protein (glycine dehydrogenase) subunit 1: G5C33_04715; glycine cleavage system P protein (glycine dehydrogenase) subunit 2: G5C33_04720; dihydrolipoyl dehydrogenase: G5C33_10540, lpdA; glycine cleavage system T protein (aminomethyltransferase): gcvT; glycine cleavage system H protein: gcvH (G5C33_04710).

## Betaine degradation, bacteria, betaine => pyruvate (module M00975, partly present)
Step 1: Betaine => N,N-Dimethylglycine. Reaction R13016. No gene is listed for this step.
Step 2: N,N-Dimethylglycine => Sarcosine. Reaction R01564 or R01565 or R13028. No gene is listed for this step.
Step 3: Sarcosine => Glycine. Sarcosine + H2O + Oxygen <=> Glycine + Formaldehyde + Hydrogen peroxide (R00610, EC 1.5.3.1). Catalysed by sarcosine oxidase, subunit alpha: G5C33_10520; sarcosine oxidase, subunit beta: G5C33_10510; sarcosine oxidase, subunit delta: G5C33_10515; sarcosine oxidase, subunit gamma: G5C33_10525. Alternatively: Sarcosine + Tetrahydrofolate + Oxygen <=> Glycine + 5,10-Methylenetetrahydrofolate + Hydrogen peroxide (R12967, EC 1.5.3.24). Catalysed by sarcosine oxidase, subunit alpha: G5C33_10520; sarcosine oxidase, subunit beta: G5C33_10510; sarcosine oxidase, subunit delta: G5C33_10515; sarcosine oxidase, subunit gamma: G5C33_10525.
Step 4: Glycine <=> L-Serine. 5,10-Methylenetetrahydrofolate + Glycine + H2O <=> Tetrahydrofolate + L-Serine (R00945, EC 2.1.2.1). Catalysed by glycine hydroxymethyltransferase: G5C33_03445.
Step 5: L-Serine => Pyruvate. L-Serine <=> Pyruvate + Ammonia (R00220, EC 4.3.1.19). Catalysed by threonine dehydratase: G5C33_13405, G5C33_16935.

## Further reactions
L-Threonine <=> Glycine. L-Threonine <=> Glycine + Acetaldehyde (R00751, EC 4.1.2.48). Catalysed by threonine aldolase: G5C33_18925.
Glycine => Glyoxylate. Glycine + H2O + Oxygen <=> Glyoxylate + Ammonia + Hydrogen peroxide (R00366, EC 1.4.3.3). Catalysed by D-amino-acid oxidase: G5C33_05605.
Glycine <=> L-2-Amino-3-oxobutanoic acid. Acetyl-CoA + Glycine <=> CoA + L-2-Amino-3-oxobutanoic acid (R00371, EC 2.3.1.29). Catalysed by glycine C-acetyltransferase: G5C33_05875.
Glycine => 5-Aminolevulinate. Succinyl-CoA + Glycine <=> 5-Aminolevulinate + CoA + CO2 (R00830, EC 2.3.1.37). Catalysed by 5-aminolevulinate synthase: hemA (G5C33_03475).
Glycine <=> L-Allothreonine. L-Allothreonine <=> Glycine + Acetaldehyde (R06171, EC 4.1.2.48). Catalysed by threonine aldolase: G5C33_18925.
L-Threonine => 2-Oxobutanoate. L-Threonine <=> 2-Oxobutanoate + Ammonia (R00996, EC 4.3.1.19). Catalysed by threonine dehydratase: G5C33_13405, G5C33_16935.
L-Serine => L-Tryptophan. L-Serine + Indoleglycerol phosphate <=> L-Tryptophan + D-Glyceraldehyde 3-phosphate + H2O (R02722, EC 4.2.1.20). Catalysed by tryptophan synthase alpha chain: G5C33_11440; tryptophan synthase beta chain: trpB (G5C33_11435).
D-Glycerate => 2-Phospho-D-glycerate. D-Glycerate + ATP <=> 2-Phospho-D-glycerate + ADP (R08572, EC 2.7.1.165). Catalysed by glycerate 2-kinase: G5C33_02495.
2-Phospho-D-glycerate <=> 3-Phospho-D-glycerate (R01518, EC 5.4.2.11). Catalysed by 2,3-bisphosphoglycerate-dependent phosphoglycerate mutase: gpmA (G5C33_17525).

## Modules complete in this genome
Serine biosynthesis, glycerate-3P => serine (M00020)
Threonine biosynthesis, aspartate => homoserine => threonine (M00018)
Glycine cleavage system (M00621)
